Pyridoxal 5'-phosphate biosynthesis in Tepidibacillus fermentans

Class: Cofactor biosynthesis. Proteins placed by automatic annotation (unreviewed entries).

Member: pyridoxal 5'-phosphate synthase (glutamine hydrolyzing) (EC 4.3.3.6). Genes: pdxS (EDD72_1305, A0A4R3K5S2)
  aldehydo-D-ribose 5-phosphate + D-glyceraldehyde 3-phosphate + L-glutamine = pyridoxal 5'-phosphate + L-glutamate + phosphate + 3 H2O + H(+) [RHEA:31507]
Member: pyridoxal 5'-phosphate synthase (glutamine hydrolyzing) (EC 4.3.3.6); glutaminase (EC 3.5.1.2). Genes: pdxT (EDD72_1306, A0A4R3K5M2)
  aldehydo-D-ribose 5-phosphate + D-glyceraldehyde 3-phosphate + L-glutamine = pyridoxal 5'-phosphate + L-glutamate + phosphate + 3 H2O + H(+) [RHEA:31507]
  L-glutamine + H2O = L-glutamate + NH4(+) [RHEA:15889]
